A KEGG organism pathway
Organism: Nocardioides euryhalodurans (Prokaryotes > Bacteria > Actinomycetota > Nocardioides)
Projected from a reference pathway through KEGG orthologs, so not all of it need apply to this organism.

Genes
EXE57_02675: single-stranded DNA-binding protein [K03111]
EXE57_12065: single-stranded DNA-binding protein [K03111]
ssb (EXE57_17645): single-stranded DNA-binding protein [K03111]
recF (EXE57_11885): DNA replication/repair protein RecF [K03629]
recO (EXE57_04570): DNA repair protein RecO [K03584]
recR (EXE57_10470): recombination protein RecR [K06187]
recA (EXE57_03440): recombinase RecA [K03553]
polA (EXE57_00395): DNA polymerase I [K02335; EC 2.7.7.7]
ruvA (EXE57_03225): Holliday junction branch migration protein RuvA [K03550]
ruvB (EXE57_03220): Holliday junction branch migration DNA helicase RuvB [K03551; EC 5.6.2.4]
ruvC (EXE57_03230): crossover junction endodeoxyribonuclease RuvC [K01159; EC 3.1.21.10]
EXE57_18485: ATP-dependent DNA helicase RecG [K03655; EC 5.6.2.4]
recB (EXE57_10775): exodeoxyribonuclease V subunit beta [K03582; EC 3.1.11.5]
recC (EXE57_10780): exodeoxyribonuclease V subunit gamma [K03583; EC 3.1.11.5]
recD (EXE57_10770): exodeoxyribonuclease V subunit alpha [K03581; EC 3.1.11.5]
dnaE (EXE57_00200): DNA polymerase III subunit alpha [K02337; EC 2.7.7.7]
EXE57_11895: DNA polymerase III subunit beta [K02338; EC 2.7.7.7]
EXE57_10480: DNA polymerase III subunit gamma and tau [K02343; EC 2.7.7.7]
holA (EXE57_04780): DNA polymerase III subunit delta [K02340; EC 2.7.7.7]
EXE57_10175: DNA polymerase III subunit delta' [K02341; EC 2.7.7.7]
EXE57_18235: 3'-5' exonuclease [K02342; EC 2.7.7.7]
EXE57_19290: DEDD exonuclease domain-containing protein [K02342; EC 2.7.7.7]
EXE57_02920: primosomal protein N' [K04066; EC 5.6.2.4]

Name of this pathway: Homologous recombination - Nocardioides euryhalodurans
KEGG pathway noy03440
Class: Genetic Information Processing > Replication and repair
